Polypeptide chain elongation in Bacteroides faecium

Class: Protein biosynthesis. Proteins placed by automatic annotation (unreviewed entries).

Other members. Genes: efp (BacF7301_08025, A0A6H0KLK2)
